Glycolysis in Qipengyuania oceanensis

Class: Carbohydrate degradation. Proteins placed by automatic annotation (unreviewed entries).

Sub-pathway: D-glyceraldehyde 3-phosphate and glycerone phosphate from D-glucose
Step 2 of 4: glucose-6-phosphate isomerase (EC 5.3.1.9). Genes: pgi (GRI48_03510, A0A844YD16)
  alpha-D-glucose 6-phosphate = beta-D-fructose 6-phosphate [RHEA:11816]

Sub-pathway: D-glyceraldehyde 3-phosphate from glycerone phosphate
Step 1 of 1: triose-phosphate isomerase (EC 5.3.1.1). Genes: tpiA (GRI48_01890, A0A844YCS2)
  D-glyceraldehyde 3-phosphate = dihydroxyacetone phosphate [RHEA:18585]

Sub-pathway: pyruvate from D-glyceraldehyde 3-phosphate
Step 2 of 5: phosphoglycerate kinase (EC 2.7.2.3). Genes: pgk (GRI48_00755, A0A844YBF1)
  (2R)-3-phosphoglycerate + ATP = (2R)-3-phospho-glyceroyl phosphate + ADP [RHEA:14801]
Step 3 of 5: phosphoglycerate mutase (2,3-diphosphoglycerate-dependent) (EC 5.4.2.11); phosphoglycerate mutase (2,3-diphosphoglycerate-independent) (EC 5.4.2.12). Genes: gpmA (GRI48_09055, A0A844YJD2)
  (2R)-2-phosphoglycerate = (2R)-3-phosphoglycerate [RHEA:15901]
Step 4 of 5: phosphopyruvate hydratase (EC 4.2.1.11). Genes: eno (GRI48_01240, A0A844YDJ7)
  (2R)-2-phosphoglycerate = phosphoenolpyruvate + H2O [RHEA:10164]
Step 5 of 5: pyruvate kinase (EC 2.7.1.40). Genes: pyk (GRI48_07335, A0A844YFV1)
  pyruvate + ATP = phosphoenolpyruvate + ADP + H(+) [RHEA:18157]

Not placed at a step:
Other members. Genes: GRI48_00770 (A0A844YER2)
